Phosphonate and phosphinate metabolism - Syntrophotalea carbinolica
KEGG pathway pca00440
Organism: Syntrophotalea carbinolica (Prokaryotes > Bacteria > Thermodesulfobacteriota > Syntrophotalea)
Genes are placed on KEGG's reference pathway by orthology. The organism may not use every step.
Class: Metabolism > Metabolism of other amino acids

Reactions:
  Phosphoenolpyruvate <=> 3-Phosphonopyruvate (R00661, EC 5.4.2.9). Catalysed by phosphoenolpyruvate phosphomutase: Pcar_0628.
  alpha-D-Ribose 1,2-cyclic phosphate 5-phosphate => D-Ribose 1,5-bisphosphate. alpha-D-Ribose 1,2-cyclic phosphate 5-phosphate + H2O <=> D-Ribose 1,5-bisphosphate (R10205, EC 3.1.4.55). Catalysed by phosphoribosyl 1,2-cyclic phosphate phosphodiesterase: Pcar_0199.
